AGORA2 Silanimonas lenta DSM 16282: Peptide metabolism
Organism: Silanimonas lenta DSM 16282
18 reactions and 5 genes.

reaction | equation | compartment | EC | gene rule | PMID
ALAASP1c: Hydrolysis of L-alanyl-L-aspartate | L-alanyl-L-aspartate + H2O <=> L-alanine + L-aspartate | cytosol | 3.4.11.23 | g.207277.CDS.1216 or g.207277.CDS.1841 or g.207277.CDS.468 or g.207277.CDS.2046 or g.207277.CDS.1600 or g.207277.CDS.2046 | -
ALAGLN1c: Hydrolysis of L-alanyl-L-glutamine | L-alanyl-L-glutamine + H2O <=> L-alanine + L-glutamine | cytosol | 3.4.11.23 | g.207277.CDS.1216 or g.207277.CDS.1841 or g.207277.CDS.468 or g.207277.CDS.2046 or g.207277.CDS.1600 or g.207277.CDS.2046 | -
ALAGLU1c: Hydrolysis of L-alanyl-L-glutamate | L-alanyl-L-glutamate + H2O <=> L-alanine + L-glutamate | cytosol | 3.4.11.23 | g.207277.CDS.1216 or g.207277.CDS.1841 or g.207277.CDS.468 or g.207277.CDS.2046 or g.207277.CDS.1600 or g.207277.CDS.2046 | -
ALAGLY1c: Hydrolysis of L-alanylglycine | L-alanylglycine + H2O <=> L-alanine + Glycine | cytosol | 3.4.11.23 | g.207277.CDS.1216 or g.207277.CDS.1841 or g.207277.CDS.468 or g.207277.CDS.2046 or g.207277.CDS.1600 or g.207277.CDS.2046 | -
ALAHIS1c: Hydrolysis of L-alanyl-L-histidine | L-alanyl-L-histidine + H2O <=> L-alanine + L-histidine | cytosol | 3.4.11.23 | g.207277.CDS.1216 or g.207277.CDS.1841 or g.207277.CDS.468 or g.207277.CDS.2046 or g.207277.CDS.1600 or g.207277.CDS.2046 | -
ALALEU1c: Hydrolysis of L-alanyl-L-leucine | L-alanyl-L-leucine + H2O <=> L-alanine + L-leucine | cytosol | 3.4.11.23 | g.207277.CDS.1216 or g.207277.CDS.1841 or g.207277.CDS.468 or g.207277.CDS.2046 or g.207277.CDS.1600 or g.207277.CDS.2046 | -
ALATHR1c: Hydrolysis of L-alanyl-L-threonine | L-alanyl-L-threonine + H2O <=> L-alanine + L-threonine | cytosol | 3.4.11.23 | g.207277.CDS.1216 or g.207277.CDS.1841 or g.207277.CDS.468 or g.207277.CDS.2046 or g.207277.CDS.1600 or g.207277.CDS.2046 | -
METALA1c: Hydrolysis of L-methionyl-L-alanine | H2O + L-methionyl-L-alanine <=> L-alanine + L-methionine | cytosol | 3.4.11.23 | g.207277.CDS.1216 or g.207277.CDS.1841 or g.207277.CDS.468 or g.207277.CDS.2046 or g.207277.CDS.1600 or g.207277.CDS.2046 | -
GLYMET1c: Hydrolysis of Glycyl-L-methionine | Glycyl-L-methionine + H2O <=> Glycine + L-methionine | cytosol | 3.4.11.23 | g.207277.CDS.1216 or g.207277.CDS.1841 or g.207277.CDS.468 or g.207277.CDS.2046 or g.207277.CDS.1600 or g.207277.CDS.2046 | -
GLYASN1c: Hydrolysis of Glycyl-L-asparagine | Glycyl-L-asparagine + H2O <=> L-asparagine + Glycine | cytosol | 3.4.11.23 | g.207277.CDS.1216 or g.207277.CDS.1841 or g.207277.CDS.468 or g.207277.CDS.2046 or g.207277.CDS.1600 or g.207277.CDS.2046 | -
GLYASP1c: Hydrolysis of Glycyl-L-aspartate | Glycyl-L-aspartate + H2O <=> L-aspartate + Glycine | cytosol | 3.4.11.23 | g.207277.CDS.1216 or g.207277.CDS.1841 or g.207277.CDS.468 or g.207277.CDS.2046 or g.207277.CDS.1600 or g.207277.CDS.2046 | -
GLYGLN1c: Hydrolysis of Glycyl-L-glutamine | Glycyl-L-glutamine + H2O <=> L-glutamine + Glycine | cytosol | 3.4.11.23 | g.207277.CDS.1216 or g.207277.CDS.1841 or g.207277.CDS.468 or g.207277.CDS.2046 or g.207277.CDS.1600 or g.207277.CDS.2046 | -
GLYGLU1c: Hydrolysis of Glycyl-L-glutamate | Glycyl-L-glutamate + H2O <=> L-glutamate + Glycine | cytosol | 3.4.11.23 | g.207277.CDS.1216 or g.207277.CDS.1841 or g.207277.CDS.468 or g.207277.CDS.2046 or g.207277.CDS.1600 or g.207277.CDS.2046 | -
GLYLEUHYDROc: Hydrolysis of Glycylleucine | Glycylleucine + H2O <=> Glycine + L-leucine | cytosol | 3.4.11.2 | g.207277.CDS.1216 or g.207277.CDS.1841 or g.207277.CDS.468 or g.207277.CDS.2046 or g.207277.CDS.1600 or g.207277.CDS.2046 | -
GLYPHEHYc: Hydrolysis of Glycylphenylalanine | Glycylphenylalanine + H2O <=> Glycine + L-phenylalanine | cytosol | 3.4.11.2 | g.207277.CDS.1216 or g.207277.CDS.1841 or g.207277.CDS.468 or g.207277.CDS.2046 or g.207277.CDS.1600 or g.207277.CDS.2046 | -
GLYPROPRO1c: Hydrolysis of Prolylglycine | Glycylproline + H2O <=> Glycine + L-proline | cytosol | 3.4.13.18 | g.207277.CDS.1216 or g.207277.CDS.1841 or g.207277.CDS.468 or g.207277.CDS.2046 or g.207277.CDS.1600 or g.207277.CDS.2046 | -
GLYTYR1c: Hydrolysis of Glycyl-L-tyrosine | Glycyl-L-tyrosine + H2O <=> Glycine + L-tyrosine | cytosol | 3.4.11.23 | g.207277.CDS.1216 or g.207277.CDS.1841 or g.207277.CDS.468 or g.207277.CDS.2046 or g.207277.CDS.1600 or g.207277.CDS.2046 | -
AMPTASEGC: Gly-Cys aminopeptidase | Gly-Cys + H2O => L-cysteine + Glycine | cytosol | - | g.207277.CDS.1216 or g.207277.CDS.1841 or g.207277.CDS.468 or g.207277.CDS.2046 or g.207277.CDS.1600 or g.207277.CDS.2046 | -